L-proline degradation into L-glutamate in Rickenella mellea

Class: Amino-acid degradation. Proteins placed by automatic annotation (unreviewed entries).

Sub-pathway: L-glutamate from L-proline
Step 2 of 2: L-glutamate gamma-semialdehyde dehydrogenase (EC 1.2.1.88). Genes: BD410DRAFT_780464 (A0A4R5XHM7)
  L-glutamate 5-semialdehyde + NAD(+) + H2O = L-glutamate + NADH + 2 H(+) [RHEA:30235]
